Organism: Arundinibacter roseus. Proteins placed by automatic annotation (unreviewed entries).

Other members. Genes: treZ (EZE20_15630, A0A4R4K7U7), treZ (EZE20_15640, A0A4R4K7Y1)

Pathway: trehalose biosynthesis (glycan biosynthesis) in Arundinibacter roseus.
